Acetyl-CoA biosynthesis in Mycoplasmopsis mucosicanis

Class: Metabolic intermediate biosynthesis. Proteins placed by automatic annotation (unreviewed entries).

Sub-pathway: acetyl-CoA from acetate
Step 1 of 2: acetate kinase (EC 2.7.2.1). Genes: ackA (E1I18_01945, A0A507SMS7), ackA (E1I18_00025, A0A507SY40)
  acetate + ATP = acetyl phosphate + ADP [RHEA:11352]
